Thiamine metabolism - Thermophilibacter immobilis
KEGG pathway tio00730
Organism: Thermophilibacter immobilis (Prokaryotes > Bacteria > Actinomycetota > Thermophilibacter)
The steps and any description are KEGG's general ones. This genome's genes are matched to them by orthology.
Only part of this genome's gene assignments is listed here.
Class: Metabolism > Metabolism of cofactors and vitamins

Thiamine salvage pathway, HMP/HET => TMP (module M00899, complete in this genome):
1. 5-(2-Hydroxyethyl)-4-methylthiazole => 4-Methyl-5-(2-phosphooxyethyl)thiazole. ATP + 5-(2-Hydroxyethyl)-4-methylthiazole <=> ADP + 4-Methyl-5-(2-phosphooxyethyl)thiazole (R04448, EC 2.7.1.50). Catalysed by hydroxyethylthiazole kinase: thiM (INP52_04555).
2. New starting compound: 4-Amino-5-hydroxymethyl-2-methylpyrimidine => 4-Amino-2-methyl-5-(phosphooxymethyl)pyrimidine. ATP + 4-Amino-5-hydroxymethyl-2-methylpyrimidine <=> ADP + 4-Amino-2-methyl-5-(phosphooxymethyl)pyrimidine (R03471, EC 2.7.1.49). Catalysed by hydroxymethylpyrimidine/phosphomethylpyrimidine kinase: thiD (INP52_04565).
3. 4-Amino-2-methyl-5-(phosphooxymethyl)pyrimidine => 4-Amino-5-hydroxymethyl-2-methylpyrimidine diphosphate. ATP + 4-Amino-2-methyl-5-(phosphooxymethyl)pyrimidine <=> ADP + 4-Amino-5-hydroxymethyl-2-methylpyrimidine diphosphate (R04509, EC 2.7.4.7). Catalysed by hydroxymethylpyrimidine/phosphomethylpyrimidine kinase: thiD.
4. 4-Amino-5-hydroxymethyl-2-methylpyrimidine diphosphate + 4-Methyl-5-(2-phosphooxyethyl)thiazole => Thiamin monophosphate. 4-Amino-5-hydroxymethyl-2-methylpyrimidine diphosphate + 4-Methyl-5-(2-phosphooxyethyl)thiazole <=> Diphosphate + Thiamin monophosphate (R03223, EC 2.5.1.3). Catalysed by thiamine-phosphate pyrophosphorylase: thiE (INP52_04560).

Thiamine biosynthesis, archaea, AIR (+ NAD+) => TMP/TPP (module M00896, partly present):
1. Glycine + NAD+ => ADP-5-ethyl-4-methylthiazole-2-carboxylate. Reaction R12026.
2. ADP-5-ethyl-4-methylthiazole-2-carboxylate => 2-(2-Carboxy-4-methylthiazol-5-yl)ethyl phosphate. Reaction R10711.
3. New starting compound: Aminoimidazole ribotide => 4-Amino-2-methyl-5-(phosphooxymethyl)pyrimidine. Aminoimidazole ribotide + S-Adenosyl-L-methionine <=> 4-Amino-2-methyl-5-(phosphooxymethyl)pyrimidine + 5'-Deoxyadenosine + L-Methionine + Formate + CO (R03472, EC 4.1.99.17). Catalysed by phosphomethylpyrimidine synthase: thiC (INP52_04550).
4. 4-Amino-2-methyl-5-(phosphooxymethyl)pyrimidine => 4-Amino-5-hydroxymethyl-2-methylpyrimidine diphosphate. Reaction R04509 (thiD), as in step 3 of module M00899.
5. 4-Amino-5-hydroxymethyl-2-methylpyrimidine diphosphate + 2-(2-Carboxy-4-methylthiazol-5-yl)ethyl phosphate => Thiamin monophosphate. 4-Amino-5-hydroxymethyl-2-methylpyrimidine diphosphate + 2-(2-Carboxy-4-methylthiazol-5-yl)ethyl phosphate <=> Thiamin monophosphate + Diphosphate + CO2 (R10712, EC 2.5.1.3). Catalysed by thiamine-phosphate pyrophosphorylase: thiE.
6. Thiamin monophosphate => Thiamin diphosphate. Reaction R00617.

Further reactions:
* Adenylyl-[sulfur-carrier protein] => Thiocarboxy-[sulfur-carrier protein]. [Enzyme]-S-sulfanylcysteine + Adenylyl-[sulfur-carrier protein] + Reduced acceptor <=> AMP + Thiocarboxy-[sulfur-carrier protein] + [Enzyme]-cysteine + Acceptor (R07461, EC 2.8.1.4). Catalysed by tRNA uracil 4-sulfurtransferase: thiI (INP52_04500).
* Thiamin monophosphate => Thiamine. Thiamin monophosphate + H2O <=> Thiamine + Orthophosphate (R02135, EC 3.1.3.100). Catalysed by ribosome biogenesis GTPase / thiamine phosphate phosphatase: rsgA (INP52_01990).
* Thiamin diphosphate => Thiamin monophosphate. Thiamin diphosphate + H2O <=> Thiamin monophosphate + Orthophosphate (R00615, EC 3.6.1.-). Catalysed by ribosome biogenesis GTPase / thiamine phosphate phosphatase: rsgA.
* Thiamin diphosphate => Thiamin triphosphate. Thiamin diphosphate + ADP <=> Thiamin triphosphate + AMP (R11319, EC 2.7.4.3). Catalysed by adenylate kinase: INP52_08650.
* D-Glyceraldehyde 3-phosphate + Pyruvate => 1-Deoxy-D-xylulose 5-phosphate. Pyruvate + D-Glyceraldehyde 3-phosphate <=> 1-Deoxy-D-xylulose 5-phosphate + CO2 (R05636, EC 2.2.1.7). Catalysed by 1-deoxy-D-xylulose-5-phosphate synthase: INP52_02885.
* [Enzyme]-cysteine + L-Cysteine => [Enzyme]-S-sulfanylcysteine. [Enzyme]-cysteine + L-Cysteine <=> [Enzyme]-S-sulfanylcysteine + L-Alanine (R07460, EC 2.8.1.7). Catalysed by cysteine desulfurase: INP52_03650, INP52_04965, INP52_05130.

Modules complete in this genome:
* Thiamine salvage pathway, HMP/HET => TMP (M00899)
